A KEGG organism pathway
Organism: Corynebacterium glucuronolyticum (Prokaryotes > Bacteria > Actinomycetota > Corynebacterium)
Projected from a reference pathway through KEGG orthologs, so not all of it need apply to this organism.

Interactions and regulation (reference wiring, genes placed by orthology)
* Key: -> activation, -| inhibition, => induced expression, =| repressed expression, --- binding, -+- dissociation, ..> indirect effect, -/- lost interaction, ... state change.
* I6J20_04765 [iscS] -> I6J20_06800 [TST]/I6J20_11470 [TST]
* I6J20_05025 [moaD] --- I6J20_06510 [moeZR]
* I6J20_05025 [moaD] -> I6J20_05035 [MOCS2B]
* I6J20_04765 [iscS] -> I6J20_06510 [moeZR]

Genes
* I6J20_04765: cysteine desulfurase [K04487; EC 2.8.1.7]
* I6J20_06800: sulfurtransferase [K01011; EC 2.8.1.1, 2.8.1.2]
* I6J20_11470: sulfurtransferase [K01011; EC 2.8.1.1, 2.8.1.2]
* mnmA (I6J20_04760): tRNA 2-thiouridine(34) synthase MnmA [K00566; EC 2.8.1.13]
* I6J20_05035: molybdenum cofactor biosynthesis protein MoaE [K03635; EC 2.8.1.12]
* moaA (I6J20_05020): GTP 3',8-cyclase MoaA [K03639; EC 4.1.99.22]
* I6J20_05025: MoaD/ThiS family protein [K03636]
* I6J20_06510: ThiF family adenylyltransferase [K21147; EC 2.7.7.80, 2.7.7.-, 2.8.1.11, 2.8.1.-]
* moaC (I6J20_05045): cyclic pyranopterin monophosphate synthase MoaC [K03637; EC 4.6.1.17]

This pathway is Sulfur relay system - Corynebacterium glucuronolyticum.
KEGG pathway cglu04122
Class: Genetic Information Processing > Folding, sorting and degradation

Ubiquitin and ubiquitin-like proteins (Ubls) are signalling messengers that control many cellular functions, such as cell proliferation, apoptosis, and DNA repair. It is suggested that Ub-protein modification evolved from prokaryotic sulfurtransfer systems. Molybdenum cofactor (Moco) and thiamin are sulfur-containing cofactors whose biosynthesis includes a key sulfur transfer step that uses unique sulfur carrier proteins, MoaD and ThiS. Ubiquitin, MoaD, and ThiS are all structurally related proteins whose C-termini are activated through adenylation by homologous E1-like enzymes. s2T biosynthesis may share similar chemistry with Moco and thiamin synthesis. In Saccharomyces cerevisiae, Urm1 and Uba4 function as part of a ubl protein conjugation system, though they have sequence homology to bacterial sulfur-transfer enzymes and the ability to function in sulfur transfer.
